Organism: Cenchrus purpureus
Source: MapMan bin assignment (PLAZA 5.0)

Genes assigned to this bin (8):
GWHGAORA039164, GWHGAORA004250, GWHGAORA004219, GWHGAORA041049, GWHGAORA004218, GWHGAORA033909, GWHGAORA004249, GWHGAORA039165

MapMan bin: Chromatin organisation > histone chaperone activities > FACT histone chaperone complex > component SSRP
Identifier: 12.2.2.2
Parent bin: Chromatin organisation > histone chaperone activities > FACT histone chaperone complex
